LPS lipid A biosynthesis in Gramella jeungdoensis

Class: Bacterial outer membrane biogenesis. Proteins placed by automatic annotation (unreviewed entries).

Member: UDP-3-O-(3-hydroxymyristoyl)glucosamine N-acyltransferase (EC 2.3.1.191). Genes: lpxD (E2488_07735, A0A4Y8AU38), lpxD (E2488_01800, A0A4Y8AVU8)
  a UDP-3-O-[(3R)-3-hydroxyacyl]-alpha-D-glucosamine + a (3R)-hydroxyacyl-[ACP] = a UDP-2-N,3-O-bis[(3R)-3-hydroxyacyl]-alpha-D-glucosamine + holo-[ACP] + H(+) [RHEA:53836]
